# Protein biosynthesis > ribosome biogenesis > rRNA biosynthesis > post-transcriptional rRNA modification > methylation > C/D small nucleolar ribonucleoprotein (snoRNP) rRNA methylation complex > snoRNP scaffold component Nop58

Organism: Chenopodium quinoa
Source: MapMan bin assignment (MapMan store resource 546)

Genes assigned to this bin (2):
- aur62000941-ra
- aur62005026-ra

Identifier: 17.1.1.2.1.5.3
Parent bin: Protein biosynthesis > ribosome biogenesis > rRNA biosynthesis > post-transcriptional rRNA modification > methylation > C/D small nucleolar ribonucleoprotein (snoRNP) rRNA methylation complex
